CDCA5
Organism: Homo sapiens
Evidence: text mining, prediction, high-throughput screens or automatic expansion of pathway diagrams; not curated as such by hand
Identifier: Q96FF9
Protein name: Sororin

Text-mined or predicted regulation:
- EGF (Pro-epidermal growth factor) acts on CDCA5 [BEL-Large-Corpus; PMID 17081983]
- Transcription factors without a cited paper, each regulates transcription of CDCA5: CEBPA, CTCF, EGR1, ETS1, FOXA1, HNF4A, STAT1, TFAP2C [PAZAR, DoRothEA confidence D]; E2F1 [ARACNe-GTEx, PAZAR, DoRothEA confidence D]; ELF1 [ENCODE-proximal]; ZNF207 [ReMap, DoRothEA confidence D]
- Phosphorylation at Ser29 by STK38 [PhosphoNetworks]
- Phosphorylation at Ser33 by STK38 [PhosphoNetworks]
- Phosphorylation at Ser75 by EGF [BEL-Large-Corpus; PMID 17081983]
- Phosphorylation at Ser79 by EGF [BEL-Large-Corpus; PMID 17081983]
- Phosphorylation at Ser164 by STK38 [PhosphoNetworks]